Methane metabolism in Mycobacterium heckeshornense
Subsystem of 110505.10 (emmamglass/ProbioticsAndWomensHealth), a genome-scale metabolic model of Mycobacterium heckeshornense. It holds 15 reactions and 40 genes.
The model file names no subsystems; reactions are grouped by the subsystem or pathway that their identifiers have in BiGG, VMH, KEGG or MetaCyc, so a group may be only a fragment of its pathway.
Gene identifiers with a prefix, such as mxe:MYXE_21000, appear to be sequence matches in KEGG and can belong to other species.

reaction | equation | compartment | EC | gene rule | PMID
RXN-2962 | S-(Hydroxymethyl)glutathione + NAD <=> S-Formylglutathione + NADH + H+ | cytosol | 1.-.-.-, 1.1.1.284 | mxe:MYXE_21000 or mxe:MYXE_06840 or fal:FRAAL5274 or toy:FO059_07865 or gpo:GPOL_c28920 | -
S-FORMYLGLUTATHIONE-HYDROLASE-RXN | H2O + S-Formylglutathione <=> GSH + Formate + H+ | cytosol | 3.1.2.12 | saga:M5M_04020 | -
Formate dehydrogenase (NADP+) | NADP + Formate => NADPH + CO2 | cytosol | 1.17.1.10, 1.2.1.43 | dgi:Desgi_2136 | -
5,10-methylenetetrahydromethanopterin:glycine hydroxymethyltransferase | H4MPT + L-Serine <=> H2O + Glycine + 5,10-Methylenetetrahydromethanopterin | cytosol | 2.1.2.-, 2.1.2.1 | mxe:MYXE_13890 or mxe:MYXE_13900 | -
5,10-Methylenetetrahydromethanopterin:coenzyme-F420 oxidoreductase | Reduced coenzyme F420 + 5,10-Methylenetetrahydromethanopterin <=> Coenzyme F420 + 5-Methyl-H4MPT + H+ | cytosol | 1.5.98.2, 1.5.99.11 | fal:FRAAL4875 or mig:Metig_1293 or mhas:MHAS_00010 or tcu:Tcur_2584 or mxe:MYXE_08020 or psee:FRP1_24510 or fpl:Ferp_0743 or barc:AOA65_0782 or gpo:GPOL_c36980 or mjl:Mjls_4047 or halr:EFA46_004740 or mvn:Mevan_1073 or mye:AB431_15950 or metz:METMT2_1536 or mdu:MDUV_19340 or mpa:MAP_0675 or mvq:MYVA_0266 | -
Hydrogen:Coenzyme F420 Oxidoreductase | H2 + H+ + Coenzyme F420 <=> Reduced coenzyme F420 | cytosol | 1.12.98.1 | metz:METMT2_1293 or mla:Mlab_0014 | -
Coenzyme B:coenzyme M:methanophenazine oxidoreductase | CoM-S-S-CoB + Dihydromethanophenazine <=> HTP + Methanophenazine + CoM | cytosol | 1.8.98.1 | als:DJ013_18050 | -
4-hydroxyphenylpyruvate:5-amino-6-(D-ribitylamino)uracil 4-hydroxybenzyltransferase | p-hydroxyphenylpyruvate + H2O + 2 S-Adenosyl-L-methionine + 4--1-D-Ribitylamino-5-aminouracil => Oxalate + NH3 + 2 L-Methionine + 3 H+ + 2 5'-Deoxyadenosine + 7,8-didemethyl-8-hydroxy-5-deazariboflavin | cytosol | 2.5.1.77 | mxe:MYXE_14930 | -
(2S)-Lactyl-2-Diphospho-5'-Guanosine:7,8-Didemethyl-8-Hydroxy-5-Deazariboflavin Lactylphosphotransferase | 7,8-didemethyl-8-hydroxy-5-deazariboflavin + lactyl-(2)-diphospho-(5')-guanosine => 10-[(2S,3S,4R)-5-{[(1S)-1-carboxylatoethyl phosphonato]oxy}-2,3,4-trihydroxypentyl]-8-hydroxy- 2,4-dioxo-2H,3H,4H,10H-pyrimido[4,5-b]quinolin-3-ide + H+ + GMP | cytosol | 2.7.8.28 | mxe:MYXE_37090 or oek:FFI11_000580 | -
L-glutamate:coenzyme F420-0 ligase (GDP-forming) | L-Glutamate + GTP + 10-[(2S,3S,4R)-5-{[(1S)-1-carboxylatoethyl phosphonato]oxy}-2,3,4-trihydroxypentyl]-8-hydroxy- 2,4-dioxo-2H,3H,4H,10H-pyrimido[4,5-b]quinolin-3-ide => Coenzyme F420-1 + Phosphate + GDP + H+ | cytosol | 6.3.2.31 | rxy:Rxyl_0973 or rrd:RradSPS_0882 or mxe:MYXE_37100 | -
L-glutamate:coenzyme F420-1 ligase (GDP-forming) | Coenzyme F420-1 + L-Glutamate + GTP => Phosphate + GDP + H+ + Coenzyme F420 | cytosol | 6.3.2.34 | rxy:Rxyl_0973 or rrd:RradSPS_0882 or mxe:MYXE_37100 | -
GTP:2-phospho-L-lactate guanylyltransferase | (2S)-2-(phosphonatooxy)propanoate + GTP <=> PPi + lactyl-(2)-diphospho-(5')-guanosine | cytosol | 2.7.7.68 | mxe:MYXE_33790 | -
Fructose-Bisphosphate Aldolase, Putative | Glycerone-phosphate + Glyceraldehyde3-phosphate <=> D-fructose-1,6-bisphosphate | cytosol | 4.1.2.13 | mxe:MYXE_44470 | -
Phosphofructokinase | ATP + D-fructose-6-phosphate <=> D-fructose-1,6-bisphosphate + ADP + H+ | cytosol | 2.7.1.11 | mxe:MYXE_34240 or mhad:B586_16680 | -
Fructose-1,6-Bisphosphatase, Putative / D-Fructose-1,6-Bisphosphate 1-Phosphohydrolase, Putative / Fbpase, Putative | H2O + D-fructose-1,6-bisphosphate <=> Phosphate + D-fructose-6-phosphate | cytosol | 3.1.3.11 | mxe:MYXE_13950 | -